Lipoprotein biosynthesis (signal peptide cleavage) in Streptococcus halitosis

Class: Protein modification. Proteins placed by automatic annotation (unreviewed entries).

Other members. Genes: lspA (DB729_000085, A0A3R8NEI6)
